Rgs12
Organism: Rattus norvegicus (translated from human by orthology)
Identifier: D4AB55

Regulation collected from pathway and interaction resources:
1. A6J4J4 acts on Rgs12 [SPIKE; PMID 17525332]
2. Bcr (Breakpoint cluster region protein) acts on Rgs12 [PhosphoPoint, SPIKE; PMID 15494376]
3. A0A0G2JSI8 regulates transcription of Rgs12 [HTRIdb; PMID 20610535]
4. Binding partners, no direction known: Gnai1 [HINT, HPRD, Lit-BM-17; PMID 11387333, 33961781, 26186194]; Gnai3 [HINT, HPRD, Lit-BM-17; PMID 11387333, 33961781, 26186194]; Itgb3 [DOMINO, SPIKE; PMID 12606711]